Pityranthe trichosperma isolate hnd-leaf (part 1 of 3)

Carbohydrate-active enzymes of this genome, by CAZy family (locus or protein name [GenBank protein]).
Taxonomy ID: 248822
Lineage: cellular organisms; Eukaryota; Viridiplantae; Streptophyta; Streptophytina; Embryophyta; Tracheophyta; Euphyllophyta; Spermatophyta; Magnoliopsida; Mesangiospermae; eudicotyledons; Gunneridae; Pentapetalae; rosids; malvids; Malvales; Malvaceae; Brownlowioideae; Pityranthe
Glycoside Hydrolases (GH) in 527 proteins; GlycosylTransferases (GT) in 725 proteins; Polysaccharide Lyases (PL) in 41 proteins; Carbohydrate Esterases (CE) in 78 proteins; Auxiliary Activitys (AA) in 99 proteins; Carbohydrate-Binding Modules (CBM) in 170 proteins

GH1 (25): DITRI_Ditri13aG0078000 (fragment) [XVE77624.1]; DITRI_Ditri11bG0017800 [XVE72177.1]; DITRI_Ditri20bG0097600 [XVE90695.1]; DITRI_Ditri11bG0017900 [XVE72178.1]; DITRI_Ditri02bG0015500 [XVE51143.1]; DITRI_Ditri06bG0095100 [XVE62142.1]; DITRI_Ditri02bG0015600 [XVE51144.1]; DITRI_Ditri13aG0077900 (fragment) [XVE77623.1]; DITRI_Ditri04bG0200900 [XVE58836.1]; DITRI_Ditri11bG0108300 (fragment) [XVE73321.1]; DITRI_Ditri01bG0154400 [XVE50339.1]; DITRI_Ditri07aG0092300 [XVE64323.1]; DITRI_Ditri19aG0019000 (fragment) [XVE87822.1]; DITRI_Ditri02bG0180500 [XVE53142.1]; DITRI_Ditri05aG0077600 (fragment) [XVE59820.1]; DITRI_Ditri17bG0116800 [XVE85758.1]; DITRI_Ditri13aG0043700 (fragment) [XVE77215.1]; DITRI_Ditri05aG0077700 [XVE59821.1]; DITRI_Ditri15bG0138400 [XVE82314.1]; DITRI_Ditri01bG0164700 [XVE50470.1]; DITRI_Ditri17bG0116900 [XVE85759.1]; DITRI_Ditri19aG0018800 [XVE87817.1]; DITRI_Ditri11bG0017500 [XVE72173.1]; DITRI_Ditri13aG0078100 (fragment) [XVE77625.1]; DITRI_Ditri11bG0108200 (fragment) [XVE73320.1]
GH1+GH1 (1): DITRI_Ditri03aG0087700 (fragment) [XVE54510.1]
GH2 (3): DITRI_Ditri20bG0015900 [XVE89686.1]; DITRI_Ditri06bG0164900 [XVE63002.1]; DITRI_Ditri02bG0111300 [XVE52295.1]
GH3 (27): DITRI_Ditri01bG0073600 [XVE49324.1]; DITRI_Ditri01bG0094000 [XVE49589.1]; DITRI_Ditri11bG0116100 [XVE73413.1]; DITRI_Ditri05aG0130600 [XVE60463.1]; DITRI_Ditri15bG0131800 [XVE82237.1]; DITRI_Ditri05aG0130700 [XVE60464.1]; DITRI_Ditri18aG0073400 [XVE86908.1]; DITRI_Ditri06bG0127500 (fragment) [XVE62557.1]; DITRI_Ditri09bG0159200 (fragment) [XVE69528.1]; DITRI_Ditri03aG0160900 [XVE55466.1]; DITRI_Ditri05aG0041800 [XVE59378.1]; DITRI_Ditri08aG0047000 [XVE66007.1]; DITRI_Ditri05aG0041900 [XVE59379.1]; DITRI_Ditri05aG0068600 [XVE59716.1]; DITRI_Ditri20bG0104700 [XVE90787.1]; DITRI_Ditri09bG0123000 (fragment) [XVE69096.1]; DITRI_Ditri09bG0075800 [XVE68538.1]; DITRI_Ditri05aG0068700 [XVE59717.1]; DITRI_Ditri13aG0071900 [XVE77546.1]; DITRI_Ditri14bG0033100 (fragment) [XVE79127.1]; DITRI_Ditri15bG0141800 [XVE82353.1]; DITRI_Ditri15bG0077800 [XVE81598.1]; DITRI_Ditri06bG0053200 (fragment) [XVE61599.1]; DITRI_Ditri05aG0129300 (fragment) [XVE60448.1]; DITRI_Ditri14bG0032600 [XVE79120.1]; DITRI_Ditri05aG0130800 [XVE60465.1]; DITRI_Ditri20bG0058900 (fragment) [XVE90193.1]
GH5 (14): DITRI_Ditri03aG0160400 [XVE55459.1]; DITRI_Ditri02bG0004500 [XVE51018.1]; DITRI_Ditri16bG0017300 [XVE82583.1]; DITRI_Ditri01bG0121600 [XVE49931.1]; DITRI_Ditri11bG0129500 [XVE73574.1]; DITRI_Ditri18aG0109100 [XVE87331.1]; DITRI_Ditri08aG0061100 [XVE66195.1]; DITRI_Ditri18aG0058400 [XVE86746.1]; DITRI_Ditri03aG0160300 [XVE55458.1]; DITRI_Ditri12bG0056400 [XVE74909.1]; DITRI_Ditri03aG0208400 [XVE56080.1]; DITRI_Ditri17bG0072000 (fragment) [XVE85191.1]; DITRI_Ditri15bG0003600 [XVE80725.1]; DITRI_Ditri03aG0208300 (fragment) [XVE56079.1]
GH9 (26): DITRI_Ditri20bG0126900 [XVE91076.1]; DITRI_Ditri03aG0140200 (fragment) [XVE55196.1]; DITRI_Ditri19aG0188100 [XVE89242.1]; DITRI_Ditri10aG0016300 [XVE69751.1]; DITRI_Ditri11bG0114100 (fragment) [XVE73388.1]; DITRI_Ditri17bG0091600 [XVE85444.1]; DITRI_Ditri03aG0033500 [XVE53831.1]; DITRI_Ditri07aG0113300 [XVE64595.1]; DITRI_Ditri14bG0139400 [XVE80436.1]; DITRI_Ditri08aG0072400 (fragment) [XVE66341.1]; DITRI_Ditri10aG0101800 [XVE70831.1]; DITRI_Ditri04bG0003400 [XVE56363.1]; DITRI_Ditri16bG0009900 [XVE82501.1]; DITRI_Ditri13aG0142900 [XVE78412.1]; DITRI_Ditri04bG0131400 [XVE57960.1]; DITRI_Ditri07aG0058700 [XVE63906.1]; DITRI_Ditri13aG0074900 [XVE77580.1]; DITRI_Ditri19aG0204100 (fragment) [XVE89474.1]; DITRI_Ditri01bG0044100 [XVE48964.1]; DITRI_Ditri03aG0140100 (fragment) [XVE55195.1]; DITRI_Ditri20bG0107000 [XVE90823.1]; DITRI_Ditri12bG0035400 [XVE74665.1]; DITRI_Ditri20bG0098700 [XVE90707.1]; DITRI_Ditri11bG0039600 [XVE72438.1]; DITRI_Ditri03aG0214400 [XVE56151.1]; DITRI_Ditri11bG0111300 (fragment) [XVE73355.1]
GH9+CBM49 (3): DITRI_Ditri04bG0139700 [XVE58055.1]; DITRI_Ditri07aG0122000 [XVE64697.1]; DITRI_Ditri01bG0106200 [XVE49747.1]
GH10 (3): DITRI_Ditri01bG0074800 [XVE49336.1]; DITRI_Ditri03aG0178500 (fragment) [XVE55688.1]; DITRI_Ditri08aG0136600 [XVE67137.1]
GH13 (5): DITRI_Ditri03aG0221800 [XVE56234.1]; DITRI_Ditri03aG0194500 [XVE55905.1]; DITRI_Ditri09bG0055900 [XVE68293.1]; DITRI_Ditri10aG0007600 [XVE69652.1]; DITRI_Ditri01bG0184600 [XVE50703.1]
GH13+GH13 (1): DITRI_Ditri03aG0194400 (fragment) [XVE55904.1]
GH14 (16): DITRI_Ditri04bG0097600 [XVE57524.1]; DITRI_Ditri14bG0148100 (fragment) [XVE80538.1]; DITRI_Ditri07aG0117300 [XVE64646.1]; DITRI_Ditri07aG0162800 [XVE65211.1]; DITRI_Ditri08aG0069900 [XVE66301.1]; DITRI_Ditri15bG0115500 [XVE82051.1]; DITRI_Ditri08aG0022700 [XVE65730.1]; DITRI_Ditri14bG0148000 (fragment) [XVE80537.1]; DITRI_Ditri13aG0037600 [XVE77136.1]; DITRI_Ditri01bG0196400 [XVE50842.1]; DITRI_Ditri15bG0109600 [XVE81974.1]; DITRI_Ditri08aG0019100 [XVE65676.1]; DITRI_Ditri11bG0152700 (fragment) [XVE73866.1]; DITRI_Ditri04bG0143800 [XVE58110.1]; DITRI_Ditri04bG0077500 [XVE57261.1]; DITRI_Ditri06bG0102100 [XVE62239.1]
GH16 (41): DITRI_Ditri04bG0086400 [XVE57373.1]; DITRI_Ditri16bG0100500 (fragment) [XVE83605.1]; DITRI_Ditri19aG0058600 (fragment) [XVE88297.1]; DITRI_Ditri17bG0100700 [XVE85567.1]; DITRI_Ditri12bG0067300 [XVE75063.1]; DITRI_Ditri14bG0104500 [XVE80011.1]; DITRI_Ditri14bG0086800 [XVE79817.1]; DITRI_Ditri11bG0135700 [XVE73651.1]; DITRI_Ditri02bG0016600 [XVE51157.1]; DITRI_Ditri17bG0029400 [XVE84645.1]; DITRI_Ditri12bG0147800 [XVE76120.1]; DITRI_Ditri16bG0049700 [XVE82983.1]; DITRI_Ditri10aG0180900 [XVE71799.1]; DITRI_Ditri19aG0058700 (fragment) [XVE88298.1]; DITRI_Ditri08aG0157900 [XVE67406.1]; DITRI_Ditri14bG0104100 [XVE80007.1]; DITRI_Ditri13aG0117200 [XVE78105.1]; DITRI_Ditri10aG0180800 [XVE71798.1]; DITRI_Ditri18aG0076000 [XVE86944.1]; DITRI_Ditri19aG0058500 [XVE88296.1]; DITRI_Ditri01bG0110500 [XVE49796.1]; DITRI_Ditri14bG0104600 [XVE80012.1]; DITRI_Ditri15bG0046000 [XVE81227.1]; DITRI_Ditri11bG0158200 [XVE73930.1]; DITRI_Ditri10aG0180700 [XVE71797.1]; DITRI_Ditri10aG0180500 [XVE71795.1]; DITRI_Ditri07aG0173800 [XVE65349.1]; DITRI_Ditri03aG0063900 (fragment) [XVE54233.1]; DITRI_Ditri18aG0032400 [XVE86411.1]; DITRI_Ditri12bG0027000 [XVE74562.1]; DITRI_Ditri04bG0022100 [XVE56571.1]; DITRI_Ditri03aG0063800 (fragment) [XVE54232.1]; DITRI_Ditri10aG0181300 [XVE71803.1]; DITRI_Ditri05aG0072200 [XVE59748.1]; DITRI_Ditri10aG0074500 (fragment) [XVE70465.1]; DITRI_Ditri14bG0030800 [XVE79103.1]; DITRI_Ditri06bG0057400 [XVE61651.1]; DITRI_Ditri10aG0181000 [XVE71800.1]; DITRI_Ditri16bG0156900 [XVE84267.1]; DITRI_Ditri17bG0061500 [XVE85053.1]; DITRI_Ditri10aG0180600 [XVE71796.1]
GH17 (22): DITRI_Ditri07aG0171200 [XVE65317.1]; DITRI_Ditri04bG0149300 [XVE58176.1]; DITRI_Ditri14bG0018200 [XVE78938.1]; DITRI_Ditri07aG0015400 [XVE63378.1]; DITRI_Ditri05aG0125200 [XVE60394.1]; DITRI_Ditri05aG0056700 [XVE59570.1]; DITRI_Ditri06bG0011600 [XVE61084.1]; DITRI_Ditri17bG0063500 [XVE85080.1]; DITRI_Ditri05aG0088500 (fragment) [XVE59964.1]; DITRI_Ditri14bG0018300 (fragment) [XVE78939.1]; DITRI_Ditri03aG0081900 [XVE54443.1]; DITRI_Ditri19aG0122700 [XVE89093.1]; DITRI_Ditri06bG0011500 [XVE61083.1]; DITRI_Ditri10aG0153000 [XVE71467.1]; DITRI_Ditri12bG0102500 [XVE75548.1]; DITRI_Ditri10aG0002400 (fragment) [XVE69578.1]; DITRI_Ditri09bG0145200 [XVE69347.1]; DITRI_Ditri12bG0102700 [XVE75550.1]; DITRI_Ditri12bG0102800 [XVE75551.1]; DITRI_Ditri14bG0043000 [XVE79255.1]; DITRI_Ditri15bG0132900 [XVE82250.1]; DITRI_Ditri19aG0065600 [XVE88383.1]
GH17+CBM43 (30): DITRI_Ditri10aG0099400 [XVE70794.1]; DITRI_Ditri12bG0035200 [XVE74663.1]; DITRI_Ditri16bG0073300 [XVE83258.1]; DITRI_Ditri06bG0156600 [XVE62901.1]; DITRI_Ditri05aG0007300 [XVE58981.1]; DITRI_Ditri09bG0130100 [XVE69177.1]; DITRI_Ditri04bG0161900 (fragment) [XVE58334.1]; DITRI_Ditri19aG0014200 [XVE87767.1]; DITRI_Ditri10aG0148800 [XVE71422.1]; DITRI_Ditri07aG0027500 [XVE63530.1]; DITRI_Ditri20bG0024000 [XVE89799.1]; DITRI_Ditri10aG0067600 (fragment) [XVE70376.1]; DITRI_Ditri03aG0226900 [XVE56291.1]; DITRI_Ditri10aG0192600 [XVE71957.1]; DITRI_Ditri08aG0121700 [XVE66960.1]; DITRI_Ditri01bG0186800 [XVE50728.1]; DITRI_Ditri14bG0003600 [XVE78754.1]; DITRI_Ditri01bG0052400 [XVE49067.1]; DITRI_Ditri11bG0060100 [XVE72700.1]; DITRI_Ditri10aG0167100 [XVE71635.1]; DITRI_Ditri14bG0139500 [XVE80437.1]; DITRI_Ditri13aG0162500 [XVE78639.1]; DITRI_Ditri03aG0059100 [XVE54170.1]; DITRI_Ditri17bG0031100 [XVE84662.1]; DITRI_Ditri11bG0040300 [XVE72453.1]; DITRI_Ditri10aG0078500 [XVE70515.1]; DITRI_Ditri03aG0205300 [XVE56040.1]; DITRI_Ditri17bG0092400 [XVE85455.1]; DITRI_Ditri03aG0031300 [XVE53800.1]; DITRI_Ditri18aG0025300 [XVE86309.1]
GH18 (27): DITRI_Ditri18aG0041800 [XVE86546.1]; DITRI_Ditri10aG0123000 [XVE71096.1]; DITRI_Ditri06bG0162700 [XVE62977.1]; DITRI_Ditri11bG0146200 (fragment) [XVE73784.1]; DITRI_Ditri10aG0135300 [XVE71246.1]; DITRI_Ditri14bG0076900 [XVE79672.1]; DITRI_Ditri11bG0146400 (fragment) [XVE73786.1]; DITRI_Ditri10aG0123300 (fragment) [XVE71099.1]; DITRI_Ditri10aG0122900 [XVE71094.1]; DITRI_Ditri10aG0123400 [XVE71100.1]; DITRI_Ditri01bG0148900 (fragment) [XVE50272.1]; DITRI_Ditri11bG0146300 (fragment) [XVE73785.1]; DITRI_Ditri13aG0043600 [XVE77214.1]; DITRI_Ditri10aG0123200 [XVE71098.1]; DITRI_Ditri14bG0115900 [XVE80146.1]; DITRI_Ditri03aG0118700 [XVE54892.1]; DITRI_Ditri05aG0023500 [XVE59163.1]; DITRI_Ditri04bG0169200 [XVE58433.1]; DITRI_Ditri03aG0022500 (fragment) [XVE53687.1]; DITRI_Ditri14bG0077300 [XVE79676.1]; DITRI_Ditri14bG0077000 [XVE79673.1]; DITRI_Ditri01bG0149000 (fragment) [XVE50273.1]; DITRI_Ditri04bG0169300 [XVE58434.1]; DITRI_Ditri14bG0102500 [XVE79990.1]; DITRI_Ditri13aG0044200 (fragment) [XVE77221.1]; DITRI_Ditri10aG0123500 [XVE71101.1]; DITRI_Ditri07aG0091500 [XVE64314.1]
GH19 (12): DITRI_Ditri15bG0132000 [XVE82239.1]; DITRI_Ditri15bG0023300 [XVE80954.1]; DITRI_Ditri08aG0146900 [XVE67268.1]; DITRI_Ditri18aG0050500 (fragment) [XVE86637.1]; DITRI_Ditri13aG0058500 [XVE77389.1]; DITRI_Ditri18aG0123800 [XVE87512.1]; DITRI_Ditri19aG0197600 [XVE89386.1]; DITRI_Ditri15bG0024600 [XVE80970.1]; DITRI_Ditri08aG0146600 (fragment) [XVE67265.1]; DITRI_Ditri11bG0127400 [XVE73549.1]; DITRI_Ditri08aG0008000 [XVE65543.1]; DITRI_Ditri15bG0023000 (fragment) [XVE80951.1]
GH20 (4): DITRI_Ditri06bG0131400 [XVE62602.1]; DITRI_Ditri20bG0098400 [XVE90704.1]; DITRI_Ditri20bG0054400 [XVE90145.1]; DITRI_Ditri02bG0147800 [XVE52742.1]
GH27 (7): DITRI_Ditri01bG0099900 [XVE49669.1]; DITRI_Ditri20bG0118700 [XVE90975.1]; DITRI_Ditri02bG0027900 [XVE51287.1]; DITRI_Ditri01bG0099100 [XVE49657.1]; DITRI_Ditri01bG0099200 [XVE49658.1]; DITRI_Ditri08aG0079200 [XVE66423.1]; DITRI_Ditri12bG0058400 [XVE74933.1]
GH28 (52): DITRI_Ditri10aG0094500 [XVE70732.1]; DITRI_Ditri13aG0137400 [XVE78345.1]; DITRI_Ditri13aG0004500 [XVE76726.1]; DITRI_Ditri14bG0142000 [XVE80467.1]; DITRI_Ditri12bG0108300 [XVE75625.1]; DITRI_Ditri08aG0010500 [XVE65572.1]; DITRI_Ditri08aG0002500 [XVE65471.1]; DITRI_Ditri08aG0011500 [XVE65582.1]; DITRI_Ditri09bG0025900 [XVE67910.1]; DITRI_Ditri02bG0103400 [XVE52194.1]; DITRI_Ditri09bG0068800 [XVE68438.1]; DITRI_Ditri12bG0191700 [XVE76659.1]; DITRI_Ditri17bG0066200 [XVE85118.1]; DITRI_Ditri12bG0191600 [XVE76658.1]; DITRI_Ditri11bG0044700 [XVE72505.1]; DITRI_Ditri02bG0102100 [XVE52179.1]; DITRI_Ditri06bG0016500 [XVE61145.1]; DITRI_Ditri10aG0129300 [XVE71171.1]; DITRI_Ditri02bG0103300 [XVE52193.1]; DITRI_Ditri17bG0064400 [XVE85091.1]; DITRI_Ditri11bG0126900 [XVE73544.1]; DITRI_Ditri11bG0123100 [XVE73501.1]; DITRI_Ditri13aG0058900 [XVE77393.1]; DITRI_Ditri13aG0068400 [XVE77508.1]; DITRI_Ditri07aG0130200 [XVE64792.1]; DITRI_Ditri09bG0068700 [XVE68437.1]; DITRI_Ditri06bG0016600 [XVE61146.1]; DITRI_Ditri12bG0111300 [XVE75667.1]; DITRI_Ditri13aG0137300 [XVE78344.1]; DITRI_Ditri04bG0130000 [XVE57942.1]; DITRI_Ditri01bG0148800 (fragment) [XVE50271.1]; DITRI_Ditri02bG0115400 [XVE52344.1]; DITRI_Ditri04bG0139300 [XVE58051.1]; DITRI_Ditri19aG0124100 (fragment) [XVE89109.1]; DITRI_Ditri15bG0128600 (fragment) [XVE82204.1]; DITRI_Ditri01bG0096500 [XVE49624.1]; DITRI_Ditri16bG0003000 [XVE82417.1]; DITRI_Ditri07aG0004700 [XVE63249.1]; DITRI_Ditri12bG0064300 [XVE75026.1]; DITRI_Ditri08aG0011400 (fragment) [XVE65581.1]; DITRI_Ditri10aG0150600 [XVE71444.1]; DITRI_Ditri11bG0149400 [XVE73822.1]; DITRI_Ditri07aG0122900 [XVE64707.1]; DITRI_Ditri12bG0191500 [XVE76657.1]; DITRI_Ditri17bG0064300 [XVE85090.1]; DITRI_Ditri03aG0043500 [XVE53952.1]; DITRI_Ditri09bG0039700 [XVE68071.1]; DITRI_Ditri18aG0040600 [XVE86525.1]; DITRI_Ditri15bG0127400 (fragment) [XVE82189.1]; DITRI_Ditri06bG0178000 [XVE63159.1]; DITRI_Ditri12bG0064400 [XVE75027.1]; DITRI_Ditri04bG0172400 [XVE58475.1]
GH29 (4): DITRI_Ditri05aG0012300 [XVE59032.1]; DITRI_Ditri04bG0186600 [XVE58661.1]; DITRI_Ditri07aG0076700 (fragment) [XVE64124.1]; DITRI_Ditri14bG0086500 (fragment) [XVE79814.1]
GH31 (9): DITRI_Ditri20bG0131000 [XVE91145.1]; DITRI_Ditri19aG0196700 [XVE89376.1]; DITRI_Ditri10aG0192700 [XVE71958.1]; DITRI_Ditri18aG0036300 [XVE86464.1]; DITRI_Ditri17bG0132000 [XVE85937.1]; DITRI_Ditri19aG0196500 [XVE89374.1]; DITRI_Ditri06bG0003600 [XVE60974.1]; DITRI_Ditri20bG0130800 [XVE91144.1]; DITRI_Ditri02bG0193400 [XVE53305.1]
GH32 (13): DITRI_Ditri10aG0107700 [XVE70907.1]; DITRI_Ditri19aG0091400 [XVE88717.1]; DITRI_Ditri12bG0132300 [XVE75939.1]; DITRI_Ditri04bG0111300 [XVE57710.1]; DITRI_Ditri07aG0058000 (fragment) [XVE63898.1]; DITRI_Ditri12bG0132100 [XVE75937.1]; DITRI_Ditri07aG0058100 (fragment) [XVE63900.1]; DITRI_Ditri20bG0075000 [XVE90404.1]; DITRI_Ditri04bG0003800 [XVE56367.1]; DITRI_Ditri12bG0132200 [XVE75938.1]; DITRI_Ditri12bG0133200 (fragment) [XVE75947.1]; DITRI_Ditri07aG0149200 [XVE65030.1]; DITRI_Ditri19aG0091000 [XVE88713.1]
GH33 (3): DITRI_Ditri07aG0019000 [XVE63417.1]; DITRI_Ditri10aG0177500 [XVE71759.1]; DITRI_Ditri07aG0066500 (fragment) [XVE64005.1]
GH35 (21): DITRI_Ditri10aG0021500 [XVE69810.1]; DITRI_Ditri10aG0084600 [XVE70603.1]; DITRI_Ditri03aG0042900 [XVE53944.1]; DITRI_Ditri03aG0210700 [XVE56106.1]; DITRI_Ditri16bG0013600 [XVE82542.1]; DITRI_Ditri02bG0081000 [XVE51946.1]; DITRI_Ditri19aG0092100 [XVE88726.1]; DITRI_Ditri03aG0054000 [XVE54093.1]; DITRI_Ditri08aG0138000 [XVE67153.1]; DITRI_Ditri08aG0126500 [XVE67018.1]; DITRI_Ditri07aG0177400 [XVE65399.1]; DITRI_Ditri10aG0095100 (fragment) [XVE70738.1]; DITRI_Ditri03aG0147400 [XVE55294.1]; DITRI_Ditri02bG0080500 [XVE51938.1]; DITRI_Ditri10aG0095000 [XVE70737.1]; DITRI_Ditri15bG0051600 [XVE81284.1]; DITRI_Ditri01bG0035800 [XVE48861.1]; DITRI_Ditri18aG0035600 [XVE86457.1]; DITRI_Ditri05aG0076900 [XVE59811.1]; DITRI_Ditri02bG0025800 [XVE51262.1]; DITRI_Ditri05aG0147500 (fragment) [XVE60678.1]
GH35+CE20 (1): DITRI_Ditri18aG0111900 [XVE87370.1]
GH36 (14): DITRI_Ditri04bG0071800 [XVE57190.1]; DITRI_Ditri06bG0016800 [XVE61148.1]; DITRI_Ditri04bG0030500 [XVE56685.1]; DITRI_Ditri09bG0023500 [XVE67881.1]; DITRI_Ditri16bG0134400 [XVE84009.1]; DITRI_Ditri04bG0030600 [XVE56686.1]; DITRI_Ditri01bG0203100 [XVE50935.1]; DITRI_Ditri11bG0119800 [XVE73466.1]; DITRI_Ditri07aG0039300 (fragment) [XVE63685.1]; DITRI_Ditri03aG0125500 [XVE54993.1]; DITRI_Ditri01bG0203000 [XVE50934.1]; DITRI_Ditri10aG0155400 [XVE71495.1]; DITRI_Ditri19aG0001000 [XVE87599.1]; DITRI_Ditri12bG0108400 [XVE75626.1]
GH37 (3): DITRI_Ditri07aG0117000 [XVE64644.1]; DITRI_Ditri04bG0144600 [XVE58120.1]; DITRI_Ditri04bG0144500 [XVE58119.1]
GH38 (6): DITRI_Ditri07aG0045700 [XVE63758.1]; DITRI_Ditri16bG0007200 [XVE82469.1]; DITRI_Ditri16bG0123800 [XVE83882.1]; DITRI_Ditri09bG0034300 [XVE68014.1]; DITRI_Ditri09bG0001600 [XVE67608.1]; DITRI_Ditri09bG0001700 [XVE67610.1]
GH43 (1): DITRI_Ditri18aG0080300 [XVE86995.1]
GH47 (7): DITRI_Ditri20bG0127400 [XVE91083.1]; DITRI_Ditri04bG0063200 [XVE57079.1]; DITRI_Ditri19aG0064600 [XVE88373.1]; DITRI_Ditri02bG0054800 [XVE51602.1]; DITRI_Ditri10aG0189000 [XVE71908.1]; DITRI_Ditri09bG0100900 (fragment) [XVE68825.1]; DITRI_Ditri08aG0038300 [XVE65919.1]
GH51 (2): DITRI_Ditri06bG0000800 [XVE60934.1]; DITRI_Ditri20bG0102900 [XVE90757.1]
GH63 (1): DITRI_Ditri17bG0080500 [XVE85296.1]
GH77 (2): DITRI_Ditri18aG0053400 [XVE86674.1]; DITRI_Ditri06bG0001400 [XVE60943.1]
GH79 (7): DITRI_Ditri02bG0169600 (fragment) [XVE53000.1]; DITRI_Ditri03aG0014400 [XVE53586.1]; DITRI_Ditri04bG0044300 [XVE56860.1]; DITRI_Ditri09bG0096900 [XVE68773.1]; DITRI_Ditri17bG0118100 (fragment) [XVE85775.1]; DITRI_Ditri10aG0158300 [XVE71532.1]; DITRI_Ditri07aG0036500 [XVE63644.1]
GH81 (1): DITRI_Ditri13aG0062500 (fragment) [XVE77435.1]
GH85 (2): DITRI_Ditri09bG0155400 [XVE69478.1]; DITRI_Ditri02bG0122500 [XVE52440.1]
GH89 (2): DITRI_Ditri04bG0062700 (fragment) [XVE57074.1]; DITRI_Ditri11bG0179900 [XVE74203.1]
GH95 (2): DITRI_Ditri01bG0069400 [XVE49269.1]; DITRI_Ditri01bG0069500 [XVE49270.1]
GH100 (11): DITRI_Ditri15bG0138700 (fragment) [XVE82317.1]; DITRI_Ditri14bG0046300 [XVE79293.1]; DITRI_Ditri09bG0083800 [XVE68627.1]; DITRI_Ditri06bG0176800 [XVE63146.1]; DITRI_Ditri20bG0004100 [XVE89536.1]; DITRI_Ditri05aG0153700 [XVE60764.1]; DITRI_Ditri03aG0215700 [XVE56166.1]; DITRI_Ditri01bG0040200 [XVE48915.1]; DITRI_Ditri08aG0133400 [XVE67103.1]; DITRI_Ditri12bG0101200 [XVE75531.1]; DITRI_Ditri03aG0127800 [XVE55023.1]
GH116 (4): DITRI_Ditri01bG0008700 [XVE48523.1]; DITRI_Ditri17bG0039400 [XVE84772.1]; DITRI_Ditri15bG0059500 [XVE81391.1]; DITRI_Ditri03aG0127100 [XVE55015.1]
GH123 (2): DITRI_Ditri10aG0030100 [XVE69920.1]; DITRI_Ditri03aG0203300 [XVE56016.1]
GH146 (4): DITRI_Ditri05aG0094400 [XVE60033.1]; DITRI_Ditri18aG0024800 [XVE86304.1]; DITRI_Ditri14bG0011400 [XVE78852.1]; DITRI_Ditri14bG0011300 (fragment) [XVE78851.1]
GH152 (47): DITRI_Ditri05aG0123700 [XVE60374.1]; DITRI_Ditri06bG0077000 [XVE61921.1]; DITRI_Ditri12bG0145800 [XVE76097.1]; DITRI_Ditri09bG0115900 [XVE69015.1]; DITRI_Ditri16bG0121700 [XVE83858.1]; DITRI_Ditri07aG0137100 (fragment) [XVE64880.1]; DITRI_Ditri01bG0037100 [XVE48876.1]; DITRI_Ditri03aG0154500 [XVE55388.1]; DITRI_Ditri17bG0036400 [XVE84729.1]; DITRI_Ditri07aG0137300 [XVE64882.1]; DITRI_Ditri06bG0055700 [XVE61627.1]; DITRI_Ditri03aG0216800 (fragment) [XVE56176.1]; DITRI_Ditri19aG0093200 [XVE88741.1]; DITRI_Ditri07aG0137500 [XVE64884.1]; DITRI_Ditri03aG0216700 [XVE56174.1]; DITRI_Ditri10aG0031800 [XVE69942.1]; DITRI_Ditri07aG0137200 [XVE64881.1]; DITRI_Ditri08aG0136500 [XVE67136.1]; DITRI_Ditri03aG0201900 [XVE55993.1]; DITRI_Ditri07aG0137400 [XVE64883.1]; DITRI_Ditri04bG0202500 [XVE58855.1]; DITRI_Ditri12bG0145600 [XVE76095.1]; DITRI_Ditri01bG0022100 [XVE48684.1]; DITRI_Ditri16bG0007800 [XVE82476.1]; DITRI_Ditri10aG0022800 [XVE69825.1]; DITRI_Ditri15bG0052700 [XVE81298.1]; DITRI_Ditri10aG0013400 [XVE69720.1]; DITRI_Ditri16bG0007900 [XVE82477.1]; DITRI_Ditri12bG0145700 [XVE76096.1]; DITRI_Ditri01bG0037200 [XVE48878.1]; DITRI_Ditri08aG0136400 [XVE67135.1]; DITRI_Ditri12bG0169100 [XVE76394.1]; DITRI_Ditri09bG0148600 [XVE69391.1]; DITRI_Ditri14bG0071900 [XVE79606.1]; DITRI_Ditri16bG0122200 (fragment) [XVE83863.1]; DITRI_Ditri18aG0117600 [XVE87440.1]; DITRI_Ditri09bG0075100 [XVE68527.1]; DITRI_Ditri12bG0145500 [XVE76094.1]; DITRI_Ditri04bG0122900 [XVE57844.1]; DITRI_Ditri12bG0145900 [XVE76098.1]; DITRI_Ditri04bG0122800 [XVE57843.1]; DITRI_Ditri05aG0029400 [XVE59232.1]; DITRI_Ditri09bG0074900 [XVE68525.1]; DITRI_Ditri10aG0013200 [XVE69718.1]; DITRI_Ditri02bG0137700 [XVE52633.1]; DITRI_Ditri18aG0117500 [XVE87439.1]; DITRI_Ditri04bG0123000 [XVE57845.1]
GH188 (1): DITRI_Ditri04bG0105400 [XVE57628.1]
GHnc (4): DITRI_Ditri03aG0002000 [XVE53423.1]; DITRI_Ditri16bG0121900 (fragment) [XVE83860.1]; DITRI_Ditri11bG0142100 [XVE73732.1]; DITRI_Ditri02bG0184300 [XVE53194.1]
GT1 (231): DITRI_Ditri09bG0142800 (fragment) [XVE69319.1]; DITRI_Ditri04bG0042900 [XVE56839.1]; DITRI_Ditri16bG0106800 [XVE83690.1]; DITRI_Ditri04bG0136900 (fragment) [XVE58022.1]; DITRI_Ditri20bG0079400 [XVE90457.1]; DITRI_Ditri12bG0014700 (fragment) [XVE74409.1]; DITRI_Ditri05aG0006400 [XVE58971.1]; DITRI_Ditri20bG0079100 (fragment) [XVE90454.1]; DITRI_Ditri06bG0013500 [XVE61111.1]; DITRI_Ditri05aG0043400 [XVE59397.1]; DITRI_Ditri15bG0012400 [XVE80836.1]; DITRI_Ditri19aG0043500 [XVE88134.1]; DITRI_Ditri18aG0102800 [XVE87264.1]; DITRI_Ditri09bG0142900 [XVE69320.1]; DITRI_Ditri07aG0123400 [XVE64710.1]; DITRI_Ditri15bG0033600 [XVE81069.1]; DITRI_Ditri15bG0035100 [XVE81087.1]; DITRI_Ditri15bG0012100 (fragment) [XVE80833.1]; DITRI_Ditri17bG0030600 (fragment) [XVE84657.1]; DITRI_Ditri09bG0055600 [XVE68286.1]; DITRI_Ditri01bG0139700 [XVE50159.1]; DITRI_Ditri12bG0022300 (fragment) [XVE74503.1]; DITRI_Ditri08aG0109000 [XVE66806.1]; DITRI_Ditri06bG0054900 (fragment) [XVE61619.1]; DITRI_Ditri18aG0102600 [XVE87262.1]; DITRI_Ditri04bG0036000 [XVE56750.1]; DITRI_Ditri07aG0161000 [XVE65186.1]; DITRI_Ditri07aG0160700 [XVE65183.1]; DITRI_Ditri17bG0019800 [XVE84515.1]; DITRI_Ditri01bG0090100 [XVE49531.1]; DITRI_Ditri02bG0133300 [XVE52583.1]; DITRI_Ditri18aG0051100 (fragment) [XVE86643.1]; DITRI_Ditri02bG0133000 [XVE52580.1]; DITRI_Ditri02bG0196800 [XVE53345.1]; DITRI_Ditri06bG0054800 [XVE61618.1]; DITRI_Ditri05aG0038200 [XVE59339.1]; DITRI_Ditri17bG0030100 [XVE84652.1]; DITRI_Ditri01bG0066200 [XVE49233.1]; DITRI_Ditri12bG0104700 (fragment) [XVE75577.1]; DITRI_Ditri04bG0082600 [XVE57331.1]; DITRI_Ditri05aG0043300 [XVE59396.1]; DITRI_Ditri11bG0149800 (fragment) [XVE73826.1]; DITRI_Ditri11bG0149500 [XVE73823.1]; DITRI_Ditri20bG0079200 [XVE90455.1]; DITRI_Ditri02bG0197000 (fragment) [XVE53347.1]; DITRI_Ditri15bG0035400 [XVE81090.1]; DITRI_Ditri11bG0054500 [XVE72643.1]; DITRI_Ditri12bG0145100 (fragment) [XVE76090.1]; DITRI_Ditri13aG0041600 [XVE77185.1]; DITRI_Ditri01bG0022600 [XVE48689.1]; DITRI_Ditri14bG0057000 [XVE79419.1]; DITRI_Ditri20bG0079000 (fragment) [XVE90453.1]; DITRI_Ditri01bG0065600 [XVE49227.1]; DITRI_Ditri07aG0123600 [XVE64712.1]; DITRI_Ditri12bG0145300 (fragment) [XVE76092.1]; DITRI_Ditri12bG0104800 [XVE75578.1]; DITRI_Ditri03aG0190400 (fragment) [XVE55849.1]; DITRI_Ditri05aG0006600 [XVE58973.1]; DITRI_Ditri03aG0190300 [XVE55848.1]; DITRI_Ditri17bG0057600 [XVE85004.1]; DITRI_Ditri01bG0090300 [XVE49533.1]; DITRI_Ditri09bG0143500 [XVE69326.1]; DITRI_Ditri06bG0031500 [XVE61339.1]; DITRI_Ditri17bG0030300 [XVE84654.1]; DITRI_Ditri04bG0170400 [XVE58451.1]; DITRI_Ditri01bG0065700 [XVE49228.1]; DITRI_Ditri08aG0108300 [XVE66799.1]; DITRI_Ditri09bG0029000 [XVE67950.1]; DITRI_Ditri09bG0143400 [XVE69325.1]; DITRI_Ditri17bG0008900 [XVE84393.1]; DITRI_Ditri13aG0145600 [XVE78444.1]; DITRI_Ditri19aG0043400 [XVE88133.1]; DITRI_Ditri06bG0103100 [XVE62250.1]; DITRI_Ditri14bG0057300 (fragment) [XVE79422.1]; DITRI_Ditri12bG0145200 [XVE76091.1]; DITRI_Ditri13aG0145800 [XVE78446.1]; DITRI_Ditri12bG0144900 [XVE76088.1]; DITRI_Ditri18aG0063500 [XVE86802.1]; DITRI_Ditri13aG0041300 [XVE77182.1]; DITRI_Ditri03aG0165300 [XVE55520.1]; DITRI_Ditri14bG0057200 (fragment) [XVE79421.1]; DITRI_Ditri05aG0037300 [XVE59331.1]; DITRI_Ditri20bG0079600 [XVE90459.1]; DITRI_Ditri15bG0012300 [XVE80835.1]; DITRI_Ditri08aG0089100 [XVE66569.1]; DITRI_Ditri19aG0043200 (fragment) [XVE88131.1]; DITRI_Ditri15bG0035300 [XVE81089.1]; DITRI_Ditri02bG0133100 (fragment) [XVE52581.1]; DITRI_Ditri15bG0012200 (fragment) [XVE80834.1]; DITRI_Ditri09bG0029200 (fragment) [XVE67952.1]; DITRI_Ditri03aG0136700 [XVE55140.1]; DITRI_Ditri15bG0012500 [XVE80837.1]; DITRI_Ditri10aG0087200 (fragment) [XVE70635.1]; DITRI_Ditri08aG0108800 [XVE66804.1]; DITRI_Ditri05aG0006300 (fragment) [XVE58970.1]; DITRI_Ditri11bG0054600 [XVE72644.1]; DITRI_Ditri01bG0139800 (fragment) [XVE50160.1]; DITRI_Ditri10aG0087300 (fragment) [XVE70636.1]; DITRI_Ditri11bG0142600 [XVE73738.1]; DITRI_Ditri14bG0057100 [XVE79420.1]; DITRI_Ditri02bG0038000 [XVE51412.1]; DITRI_Ditri09bG0055500 [XVE68285.1]; DITRI_Ditri05aG0006500 [XVE58972.1]; DITRI_Ditri02bG0051900 (fragment) [XVE51563.1]; DITRI_Ditri16bG0024600 [XVE82670.1]; DITRI_Ditri02bG0029900 [XVE51313.1]; DITRI_Ditri11bG0036200 [XVE72397.1]; DITRI_Ditri01bG0066300 [XVE49234.1]; DITRI_Ditri05aG0095100 [XVE60043.1]; DITRI_Ditri18aG0063400 [XVE86801.1]; DITRI_Ditri08aG0108400 [XVE66800.1]; DITRI_Ditri05aG0038400 [XVE59341.1]; DITRI_Ditri12bG0175900 [XVE76471.1]; DITRI_Ditri04bG0137300 (fragment) [XVE58028.1]; DITRI_Ditri01bG0002100 [XVE48435.1]; DITRI_Ditri05aG0006100 [XVE58968.1]; DITRI_Ditri18aG0063300 [XVE86800.1]; DITRI_Ditri06bG0055500 [XVE61625.1]; DITRI_Ditri12bG0070300 [XVE75106.1]; DITRI_Ditri17bG0118700 [XVE85782.1]; DITRI_Ditri12bG0102200 [XVE75544.1]; DITRI_Ditri02bG0133500 [XVE52585.1]; DITRI_Ditri12bG0145400 (fragment) [XVE76093.1]; DITRI_Ditri13aG0145700 [XVE78445.1]; DITRI_Ditri02bG0197200 (fragment) [XVE53349.1]; DITRI_Ditri17bG0030700 (fragment) [XVE84658.1]; DITRI_Ditri20bG0079900 (fragment) [XVE90462.1]; DITRI_Ditri05aG0038600 [XVE59343.1]; DITRI_Ditri12bG0144800 [XVE76087.1]; DITRI_Ditri13aG0041400 [XVE77183.1]; DITRI_Ditri03aG0050600 [XVE54040.1]; DITRI_Ditri01bG0139400 [XVE50156.1]; DITRI_Ditri02bG0092700 [XVE52084.1]; DITRI_Ditri17bG0118600 (fragment) [XVE85781.1]; DITRI_Ditri20bG0079700 (fragment) [XVE90460.1]; DITRI_Ditri09bG0143300 [XVE69324.1]; DITRI_Ditri04bG0036100 [XVE56752.1]; DITRI_Ditri15bG0033200 [XVE81065.1]; DITRI_Ditri05aG0013500 [XVE59047.1]; DITRI_Ditri12bG0176000 [XVE76472.1]; DITRI_Ditri20bG0079800 (fragment) [XVE90461.1]; DITRI_Ditri09bG0143000 [XVE69321.1]; DITRI_Ditri09bG0051200 (fragment) [XVE68225.1]; DITRI_Ditri13aG0047600 [XVE77257.1]; DITRI_Ditri18aG0063600 (fragment) [XVE86803.1]; DITRI_Ditri08aG0088300 [XVE66561.1]; DITRI_Ditri20bG0018000 [XVE89716.1]; DITRI_Ditri11bG0149700 [XVE73825.1]; DITRI_Ditri09bG0142700 [XVE69318.1]; DITRI_Ditri09bG0051600 [XVE68229.1]